# DNA damage response > nucleotide excision repair (NER) > multi-functional TFIIh complex > core module > subunit SSL2/XPB

Organism: Daucus carota
Source: MapMan bin assignment (PLAZA 5.0)

Genes assigned to this bin (1):
- DCAR_005566

Identifier: 14.6.3.2.3
Parent bin: DNA damage response > nucleotide excision repair (NER) > multi-functional TFIIh complex > core module
